Organism: Corallococcus macrosporus DSM 14697. Proteins placed by automatic annotation (unreviewed entries).

Member: 3-hydroxyacyl-CoA dehydrogenase (EC 1.1.1.35). Genes: MYMAC_005231 (A0A250K0F1), MYMAC_006687 (A0A250K546)
  a (3S)-3-hydroxyacyl-CoA + NAD(+) = a 3-oxoacyl-CoA + NADH + H(+) [RHEA:22432]
Other members. Genes: MYMAC_005628 (A0A250K1K1)

Pathway: fatty acid beta-oxidation (lipid metabolism) in Corallococcus macrosporus DSM 14697.
